Organism: Salmonella enterica subsp. arizonae. Proteins placed by automatic annotation (unreviewed entries).

Sub-pathway: glutaryl-CoA from L-lysine
Step 6 of 6: dihydrolipoyllysine-residue succinyltransferase (EC 2.3.1.61). Genes: sucB (NCTC7307_03844, A0A2X4WI88)
  N(6)-[(R)-dihydrolipoyl]-L-lysyl-[protein] + succinyl-CoA = N(6)-[(R)-S(8)-succinyldihydrolipoyl]-L-lysyl-[protein] + CoA [RHEA:15213]

Pathway: L-lysine degradation via saccharopine pathway (amino-acid degradation) in Salmonella enterica subsp. arizonae.
